Pathway: Biotin metabolism - Selenomonas sp. oral taxon 920
KEGG pathway selt00780
Organism: Selenomonas sp. oral taxon 920 (Prokaryotes > Bacteria > other Bacillota > Selenomonas)
Derived from the reference map by orthology, which does not show that the pathway is active here.
Class: Metabolism > Metabolism of cofactors and vitamins

Biotin (vitamin H or vitamin B7) is the essential cofactor of biotin-dependent carboxylases, such as pyruvate carboxylase and acetyl-CoA carboxylase. Mammals cannot synthesize biotin, while in bacteria, fungi, and plants it is synthesized from pimelate thioester through different pathways. In E. coli and many organisms, pimelate thioester is derived from malonyl-ACP. The pathway starts with the methylation to malonyl-ACP methyl ester, followed by the fatty acid chain elongation cycle to form pimeloyl-ACP methyl ester, which is then demethylated to form pimeloyl-ACP. Pimeloyl-ACP is converted to biotin through the final four steps in the biotin bicyclic ring assembly, which are conserved among biotin-producing organisms. In B. subtilis, biotin is derived from pimeloyl-ACP formed by oxidative cleavage of long-chain acyl-ACPs. Some bacteria synthesize biotin from pimeloyl-CoA derived from pimelate. Biotin is covalently attached to biotin-dependent carboxylase by biotin protein ligase, also known as holocarboxylase synthase in mammals, to form an active holocarboxylase. After degradation of the biotinylated carboxylase into biocytin, it is further degraded by biotinidase to release free biotin, which is recycled in holocarboxylase synthesis. Biotin is catabolized by beta-oxidation of the valeric acid side chain or oxidation of sulfur in the heterocyclic ring.

## Pimeloyl-ACP biosynthesis, BioC-BioH pathway, malonyl-ACP => pimeloyl-ACP (module M00572, partly present)
1. Malonyl-[acyl-carrier protein] => Malonyl-[acp] methyl ester. Reaction R09543. No gene is listed for this step.
2. Malonyl-[acp] methyl ester => 3-Ketoglutaryl-[acp] methyl ester. Malonyl-[acp] methyl ester + Malonyl-[acyl-carrier protein] <=> 3-Ketoglutaryl-[acp] methyl ester + CO2 + Acyl-carrier protein (R10115, EC 2.3.1.179). Catalysed by 3-oxoacyl-[acyl-carrier-protein] synthase II: BCS37_06820.
3. 3-Ketoglutaryl-[acp] methyl ester => 3-Hydroxyglutaryl-[acp] methyl ester. 3-Ketoglutaryl-[acp] methyl ester + NADPH + H+ <=> 3-Hydroxyglutaryl-[acp] methyl ester + NADP+ (R10116, EC 1.1.1.100). Catalysed by 3-oxoacyl-[acyl-carrier protein] reductase: BCS37_06835.
4. 3-Hydroxyglutaryl-[acp] methyl ester => Enoylglutaryl-[acp] methyl ester. 3-Hydroxyglutaryl-[acp] methyl ester <=> Enoylglutaryl-[acp] methyl ester + H2O (R10117, EC 4.2.1.59). Catalysed by 3-hydroxyacyl-[acyl-carrier-protein] dehydratase: BCS37_09270.
5. Enoylglutaryl-[acp] methyl ester => Glutaryl-[acp] methyl ester. Reaction R10118. No gene is listed for this step.
6. Glutaryl-[acp] methyl ester => 3-Ketopimeloyl-[acp] methyl ester. Glutaryl-[acp] methyl ester + Malonyl-[acyl-carrier protein] <=> 3-Ketopimeloyl-[acp] methyl ester + CO2 + Acyl-carrier protein (R10119, EC 2.3.1.179). Catalysed by 3-oxoacyl-[acyl-carrier-protein] synthase II: BCS37_06820.
7. 3-Ketopimeloyl-[acp] methyl ester => 3-Hydroxypimeloyl-[acp] methyl ester. 3-Ketopimeloyl-[acp] methyl ester + NADPH + H+ <=> 3-Hydroxypimeloyl-[acp] methyl ester + NADP+ (R10120, EC 1.1.1.100). Catalysed by 3-oxoacyl-[acyl-carrier protein] reductase: BCS37_06835.
8. 3-Hydroxypimeloyl-[acp] methyl ester => Enoylpimeloyl-[acp] methyl ester. 3-Hydroxypimeloyl-[acp] methyl ester <=> Enoylpimeloyl-[acp] methyl ester + H2O (R10121, EC 4.2.1.59). Catalysed by 3-hydroxyacyl-[acyl-carrier-protein] dehydratase: BCS37_09270.
9. Enoylpimeloyl-[acp] methyl ester => Pimeloyl-[acyl-carrier protein] methyl ester. Reaction R10122. No gene is listed for this step.
10. Pimeloyl-[acyl-carrier protein] methyl ester => Pimeloyl-[acyl-carrier protein]. Reaction R09725. No gene is listed for this step.

## Biotin biosynthesis, pimeloyl-ACP/CoA => biotin (module M00123, partly present)
1. Pimeloyl-[acyl-carrier protein] => 8-Amino-7-oxononanoate. Reaction R10124. No gene is listed for this step.
2. New starting compound: Pimeloyl-CoA => 8-Amino-7-oxononanoate. Reaction R03210. No gene is listed for this step.
3. 8-Amino-7-oxononanoate => 7,8-Diaminononanoate. S-Adenosyl-L-methionine + 8-Amino-7-oxononanoate <=> S-Adenosyl-4-methylthio-2-oxobutanoate + 7,8-Diaminononanoate (R03231, EC 2.6.1.62). Catalysed by adenosylmethionine---8-amino-7-oxononanoate aminotransferase: BCS37_01385.
4. 7,8-Diaminononanoate => Dethiobiotin. ATP + 7,8-Diaminononanoate + CO2 <=> ADP + Orthophosphate + Dethiobiotin (R03182, EC 6.3.3.3). Catalysed by dethiobiotin synthetase: BCS37_01380.
5. Dethiobiotin => Biotin. Dethiobiotin + Sulfur donor + 2 S-Adenosyl-L-methionine + 2 e- + 2 H+ <=> Biotin + 2 L-Methionine + 2 5'-Deoxyadenosine (R01078, EC 2.8.1.6). Catalysed by biotin synthase: BCS37_03290.

## Further reactions
8-Amino-7-(carboxyamino)nonanoate => Dethiobiotin. 8-Amino-7-(carboxyamino)nonanoate + ATP <=> Dethiobiotin + ADP + Orthophosphate (R12934, EC 6.3.3.3). Catalysed by dethiobiotin synthetase: BCS37_01380.
Biotin => Biotinyl-5'-AMP. ATP + Biotin <=> Diphosphate + Biotinyl-5'-AMP (R01074, EC 6.3.4.15). Catalysed by BirA family transcriptional regulator, biotin operon repressor / biotin---[acetyl-CoA-carboxylase] ligase: BCS37_04190.
Biotinyl-5'-AMP => Holo-[carboxylase]. Biotinyl-5'-AMP + Apo-[carboxylase] <=> AMP + Holo-[carboxylase] (R05145, EC 6.3.4.15). Catalysed by BirA family transcriptional regulator, biotin operon repressor / biotin---[acetyl-CoA-carboxylase] ligase: BCS37_04190.
